# Alanine, aspartate and glutamate metabolism - Pseudomonas wayambapalatensis
KEGG pathway pwy00250
Organism: Pseudomonas wayambapalatensis (Prokaryotes > Bacteria > other Gammaproteobacteria > Pseudomonas)
Genes are placed on KEGG's reference pathway by orthology. The organism may not use every step.
Class: Metabolism > Amino acid metabolism

## Reactions
- Succinate semialdehyde => Succinate. Succinate semialdehyde + NAD+ + H2O <=> Succinate + NADH + H+ (R00713, EC 1.2.1.16, 1.2.1.24). Catalysed by succinate-semialdehyde dehydrogenase / glutarate-semialdehyde dehydrogenase: HU734_012215, HU734_015070; succinate-semialdehyde dehydrogenase: HU734_014080.
- Succinate semialdehyde => Succinate. Succinate semialdehyde + NADP+ + H2O <=> Succinate + NADPH + H+ (R00714, EC 1.2.1.16, 1.2.1.79). Catalysed by succinate-semialdehyde dehydrogenase / glutarate-semialdehyde dehydrogenase: HU734_012215, HU734_015070; succinate-semialdehyde dehydrogenase: HU734_014080.
- L-Glutamate <=> Ammonia + 2-Oxoglutarate. L-Glutamate + NAD+ + H2O <=> 2-Oxoglutarate + Ammonia + NADH + H+ (R00243, EC 1.4.1.2). Catalysed by glutamate dehydrogenase: HU734_017570.
- L-Glutamate <=> Ammonia + 2-Oxoglutarate. L-Glutamate + NADP+ + H2O <=> 2-Oxoglutarate + Ammonia + NADPH + H+ (R00248, EC 1.4.1.13, 1.4.1.4). Catalysed by glutamate dehydrogenase (NADP+): gdhA (HU734_004725); glutamate synthase (NADPH) large chain: gltB (HU734_002235); glutamate synthase (NADPH) small chain: HU734_002240.
- L-Glutamine + 2-Oxoglutarate => L-Glutamate. 2 L-Glutamate + NADP+ <=> L-Glutamine + 2-Oxoglutarate + NADPH + H+ (R00114, EC 1.4.1.13). Catalysed by glutamate synthase (NADPH) large chain: gltB; glutamate synthase (NADPH) small chain: HU734_002240.
- L-Glutamate => L-Glutamine. ATP + L-Glutamate + Ammonia <=> ADP + Orthophosphate + L-Glutamine (R00253, EC 6.3.1.2). Catalysed by glutamine synthetase: HU734_001365, HU734_001660, HU734_001665, glnA (HU734_002670), HU734_008360, HU734_013065, HU734_018695.
- L-Glutamine => Ammonia + L-Glutamate. L-Glutamine + H2O <=> L-Glutamate + Ammonia (R00256, EC 3.5.1.2, 3.5.1.38, 6.3.5.5). Catalysed by glutaminase: glsB (HU734_016535); carbamoyl-phosphate synthase large subunit: carB (HU734_022470); carbamoyl-phosphate synthase small subunit: carA (HU734_022475); glutamin-(asparagin-)ase: HU734_010800.
- L-Glutamine => Carbamoyl phosphate. 2 ATP + L-Glutamine + HCO3- + H2O <=> 2 ADP + Orthophosphate + L-Glutamate + Carbamoyl phosphate (R00575, EC 6.3.5.5). Catalysed by carbamoyl-phosphate synthase large subunit: carB; carbamoyl-phosphate synthase small subunit: carA.
- 2-Oxoglutaramate => 2-Oxoglutarate. 2-Oxoglutaramate + H2O <=> 2-Oxoglutarate + Ammonia (R00269, EC 3.5.1.3). Catalysed by omega-amidase: HU734_005245.
- L-Glutamine => D-Glucosamine 6-phosphate. L-Glutamine + D-Fructose 6-phosphate <=> L-Glutamate + D-Glucosamine 6-phosphate (R00768, EC 2.6.1.16). Catalysed by glutamine---fructose-6-phosphate transaminase (isomerizing): glmS (HU734_000990).
- L-Glutamine => 5-Phosphoribosylamine. 5-Phosphoribosylamine + Diphosphate + L-Glutamate <=> L-Glutamine + 5-Phospho-alpha-D-ribose 1-diphosphate + H2O (R01072, EC 2.4.2.14). Catalysed by amidophosphoribosyltransferase: purF (HU734_017995).
- (S)-1-Pyrroline-5-carboxylate <=> L-Glutamate. (S)-1-Pyrroline-5-carboxylate + NAD+ + 2 H2O <=> L-Glutamate + NADH + H+ (R00707, EC 1.2.1.88). Catalysed by RHH-type transcriptional regulator, proline utilization regulon repressor / proline dehydrogenase / delta 1-pyrroline-5-carboxylate dehydrogenase: putA (HU734_003265).
- (S)-1-Pyrroline-5-carboxylate <=> L-Glutamate. (S)-1-Pyrroline-5-carboxylate + NADP+ + 2 H2O <=> L-Glutamate + NADPH + H+ (R00708, EC 1.2.1.88). Catalysed by RHH-type transcriptional regulator, proline utilization regulon repressor / proline dehydrogenase / delta 1-pyrroline-5-carboxylate dehydrogenase: putA.
- L-Alanine <=> Pyruvate. L-Alanine + 2-Oxoglutarate <=> Pyruvate + L-Glutamate (R00258, EC 2.6.1.2). Catalysed by alanine-synthesizing transaminase: HU734_018380.
- 2-Oxosuccinamate => Oxaloacetate. 2-Oxosuccinamate + H2O <=> Oxaloacetate + Ammonia (R00348, EC 3.5.1.3). Catalysed by omega-amidase: HU734_005245.
- L-Aspartate => Oxaloacetate. L-Aspartate + H2O + Oxygen <=> Oxaloacetate + Ammonia + Hydrogen peroxide (R00357, EC 1.4.3.16). Catalysed by L-aspartate oxidase: nadB (HU734_020030).
- L-Asparagine => L-Aspartate. L-Asparagine + H2O <=> L-Aspartate + Ammonia (R00485, EC 3.5.1.1, 3.5.1.38). Catalysed by L-asparaginase: HU734_023380; glutamin-(asparagin-)ase: HU734_010800.
- L-Aspartate => Fumarate. L-Aspartate <=> Fumarate + Ammonia (R00490, EC 4.3.1.1). Catalysed by aspartate ammonia-lyase: aspA (HU734_001175), HU734_013000.
- L-Aspartate <=> D-Aspartate (R00491, EC 5.1.1.13). Catalysed by aspartate racemase: HU734_015750.
- L-Aspartate <=> L-Asparagine. ATP + L-Aspartate + L-Glutamine + H2O <=> AMP + Diphosphate + L-Asparagine + L-Glutamate (R00578, EC 6.3.5.4). Catalysed by asparagine synthase (glutamine-hydrolysing): HU734_007560, asnB (HU734_007690).
- L-Aspartate => N6-(1,2-Dicarboxyethyl)-AMP. GTP + IMP + L-Aspartate <=> GDP + Orthophosphate + N6-(1,2-Dicarboxyethyl)-AMP (R01135, EC 6.3.4.4). Catalysed by adenylosuccinate synthase: HU734_003540.
- N6-(1,2-Dicarboxyethyl)-AMP => Fumarate. N6-(1,2-Dicarboxyethyl)-AMP <=> Fumarate + AMP (R01083, EC 4.3.2.2). Catalysed by adenylosuccinate lyase: purB (HU734_016510).
- L-Aspartate => N-Carbamoyl-L-aspartate. Carbamoyl phosphate + L-Aspartate <=> Orthophosphate + N-Carbamoyl-L-aspartate (R01397, EC 2.1.3.2). Catalysed by aspartate carbamoyltransferase catalytic subunit: HU734_002950.
- L-Aspartate => N-(L-Arginino)succinate. ATP + L-Citrulline + L-Aspartate <=> AMP + Diphosphate + N-(L-Arginino)succinate (R01954, EC 6.3.4.5). Catalysed by argininosuccinate synthase: HU734_019765.
- N-(L-Arginino)succinate => Fumarate. N-(L-Arginino)succinate <=> Fumarate + L-Arginine (R01086, EC 4.3.2.1). Catalysed by argininosuccinate lyase: HU734_004395, argH (HU734_011670).

## Compounds on the reference map, across all species
Ammonia; Pyruvate; L-Glutamate; 2-Oxoglutarate; Oxaloacetate; L-Alanine; Succinate; L-Aspartate; L-Glutamine; Fumarate; L-Asparagine; Citrate; Carbamoyl phosphate; Succinate semialdehyde; 4-Aminobutanoate; D-Glucosamine 6-phosphate; D-Aspartate; N-Carbamoyl-L-aspartate; 2-Oxoglutaramate; N-Acetyl-L-aspartate; 2-Oxosuccinamate; 5-Phosphoribosylamine; N-(L-Arginino)succinate; N6-(1,2-Dicarboxyethyl)-AMP; (S)-1-Pyrroline-5-carboxylate; N-Acetylaspartylglutamate; beta-Citryl-L-glutamate; N-Acetylaspartylglutamylglutamate

## Related pathways
- Glycolysis / Gluconeogenesis; Citrate cycle (TCA cycle); Arginine biosynthesis; Purine metabolism; Pyrimidine metabolism; Glycine, serine and threonine metabolism; Monobactam biosynthesis; Lysine biosynthesis; Arginine and proline metabolism; Histidine metabolism; beta-Alanine metabolism; Cyanoamino acid metabolism; D-Amino acid metabolism; Glutathione metabolism; Amino sugar and nucleotide sugar metabolism; Pyruvate metabolism; Glyoxylate and dicarboxylate metabolism; Butanoate metabolism; C5-Branched dibasic acid metabolism; Nicotinate and nicotinamide metabolism; Pantothenate and CoA biosynthesis; Porphyrin metabolism; Nitrogen metabolism
